# DNA damage response > mismatch repair (MMR)

Organism: Erigeron canadensis
Source: MapMan bin assignment (PLAZA 5.0)

DNA damage response > mismatch repair (MMR) > MSH2-x mismatch repair heterodimer components (4):
ECA233G1964, ECA246G2868, ECA236G3964, ECA240G3988

DNA damage response > mismatch repair (MMR) > MLH1-PMS1 heterodimer (2):
ECA232G1421 ECA248G0237

Identifier: 14.7
Parent bin: DNA damage response
Child terms with annotated genes: DNA damage response > mismatch repair (MMR) > MSH2-x mismatch repair heterodimer components (4); DNA damage response > mismatch repair (MMR) > MLH1-PMS1 heterodimer (2)
